# Carbon fixation pathways in prokaryotes - Bacteroides ovatus
KEGG pathway boa00720
Organism: Bacteroides ovatus (Prokaryotes > Bacteria > Bacteroidota > Bacteroides)
Projected from a reference pathway through KEGG orthologs, so not all of it need apply to this organism.
Class: Metabolism > Energy metabolism

Carbon fixation is an important pathway for autotrophs living in various environments. Plants and cyanobacteria fix CO2 as organic compounds using solar energy mainly by the reductive pentose phosphate cycle (also called Calvin cycle, Calvin-Benson cycle, or Calvin-Benson-Bassham cycle). There are, at least, five additional carbon fixation pathways known to exist in autotrophic bacteria and archaea, which differ in reducing compounds, energy source, and oxygen sensitivity of enzymes. (i) The reductive citric acid cycle (Arnon-Buchanan cycle) is found in microaerophiles and anaerobes, such as green sulfur bacteria. In one complete turn of this cycle, four molecules of CO2 are fixed by the enzymes that are sensitive to oxygen, resulting in the production of one molecule of oxaloacetate, which is itself an intermediate of the cycle. (ii) The reductive acetyl-CoA pathway (Wood-Ljungdahl pathway) is found in strictly anaerobic bacteria and archaea (Proteobacteria, Planctomycetes, Spirochaetes, and Euryarchaeota), some of which are methane-forming. A bifunctional enzyme, carbon monoxide dehydrogenase/acetyl-CoA synthase, catalyzes the reactions from CO2 to CO and from CO2 to a methyl group, and then to generate acetyl-CoA. (iii) The 3-hydroxypropionate bicycle is found in some green non-sulphur bacteria of the family Chloroflexaceae. In one complete turn of this bicycle, three molecules of bicarbonate are converted into one molecule of pyruvate. In addition, this bicycle provides the secondary benefit of useful intermediates for biosynthesis: acetyl-CoA, glyoxylate, and succinyl-CoA. (iv) The hydroxypropionate-hydroxybutyrate cycle is found in aerobic Crenarchaeota, Acidianus, Metallosphaera, and Sulfolobales. Some of the intermediates and the carboxylation reactions are the same as in the 3-hydroxypropionate bicycle. One complete turn of this cycle generates two molecules of acetyl-CoA, one of which is reutilized in the the cycle and the other is removed for cell material biosynthesis. (v) The dicarboxylate-hydroxybutyrate cycle was named after its intermediates: succinate (a kind of dicarboxylate) and hydroxybutyrate. This cycle has been found only in Ignicoccus hospitals, a strictly anaerobic hyperthermophilic archaea. Recent genome study suggests that this cycle may exist in Desulfurococcales (to which Ignicoccus belongs) and Thermoproteales (a taxon close to the origin of archaea). The first half of the cycle, from acetyl-CoA to succinate-CoA, corresponds to the reductive citric acid cycle and the latter half of the cycle, from succinate-CoA to two molecules of acetyl-CoA, corresponds to the hydroxypropionate-hydroxybutyrate cycle.

Phosphate acetyltransferase-acetate kinase pathway, acetyl-CoA => acetate (module M00579, complete in this genome):
(1) Acetyl-CoA <=> Acetyl phosphate. Acetyl-CoA + Orthophosphate <=> CoA + Acetyl phosphate (R00230, EC 2.3.1.8). Catalysed by phosphate acetyltransferase: pta_2 (Bovatus_03789).
(2) Acetyl phosphate <=> Acetate. ATP + Acetate <=> ADP + Acetyl phosphate (R00315, EC 2.7.2.1). Catalysed by acetate kinase: ackA (Bovatus_03790).

Reductive citrate cycle (Arnon-Buchanan cycle) (module M00173, partly present):
(1) Acetyl-CoA => Pyruvate. 2 Reduced ferredoxin + Acetyl-CoA + CO2 + 2 H+ <=> 2 Oxidized ferredoxin + Pyruvate + CoA (R01196, EC 1.2.7.1, 1.2.7.11). Catalysed by 2-oxoglutarate/2-oxoacid ferredoxin oxidoreductase subunit alpha: korA_1 (Bovatus_00180), korA_2 (Bovatus_02921); 2-oxoglutarate/2-oxoacid ferredoxin oxidoreductase subunit beta: korB_1 (Bovatus_00178), korB_2 (Bovatus_02922); pyruvate-ferredoxin/flavodoxin oxidoreductase: nifJ (Bovatus_01815). Alternatively: Pyruvate + CoA + Oxidized flavodoxin <=> Acetyl-CoA + CO2 + Reduced flavodoxin (R10866, EC 1.2.8.1). Catalysed by pyruvate-ferredoxin/flavodoxin oxidoreductase: nifJ.
(2) Pyruvate => Phosphoenolpyruvate. ATP + Pyruvate + Orthophosphate <=> AMP + Phosphoenolpyruvate + Diphosphate (R00206, EC 2.7.9.1). Catalysed by pyruvate, orthophosphate dikinase: ppdK (Bovatus_01065).
(3) Phosphoenolpyruvate => Oxaloacetate. Reaction R00345. No gene is listed for this step.
  Alternative to steps 2-3: Pyruvate => Oxaloacetate. ATP + Pyruvate + HCO3- <=> ADP + Orthophosphate + Oxaloacetate (R00344, EC 6.4.1.1). Catalysed by pyruvate carboxylase subunit B: cfiA (Bovatus_01783), Bovatus_03103.
(4) Oxaloacetate => (S)-Malate. (S)-Malate + NAD+ <=> Oxaloacetate + NADH + H+ (R00342, EC 1.1.1.37). Catalysed by malate dehydrogenase: mdh_1 (Bovatus_02656), mdh_2 (Bovatus_04024).
(5) (S)-Malate <=> Fumarate. (S)-Malate <=> Fumarate + H2O (R01082, EC 4.2.1.2). Catalysed by fumarate hydratase, class I: fumB (Bovatus_02322).
(6) Fumarate <=> Succinate. Quinone + Succinate <=> Hydroquinone + Fumarate (R02164, EC 1.3.5.1). Catalysed by succinate dehydrogenase flavoprotein subunit: frdA (Bovatus_03087); succinate dehydrogenase iron-sulfur subunit: frdB (Bovatus_03088); succinate dehydrogenase cytochrome b subunit: Bovatus_03086.
(7) Succinate => Succinyl-CoA. ATP + Succinate + CoA <=> ADP + Orthophosphate + Succinyl-CoA (R00405, EC 6.2.1.5). Catalysed by succinyl-CoA synthetase alpha subunit: sucD (Bovatus_00833); succinyl-CoA synthetase beta subunit: sucC (Bovatus_00832).
(8) Succinyl-CoA => 2-Oxoglutarate. 2 Reduced ferredoxin + Succinyl-CoA + CO2 + 2 H+ <=> 2 Oxidized ferredoxin + 2-Oxoglutarate + CoA (R01197, EC 1.2.7.11, 1.2.7.3). Catalysed by 2-oxoglutarate/2-oxoacid ferredoxin oxidoreductase subunit alpha: korA_1, korA_2; 2-oxoglutarate/2-oxoacid ferredoxin oxidoreductase subunit beta: korB_1, korB_2; 2-oxoglutarate ferredoxin oxidoreductase subunit delta: boxA (Bovatus_00181); 2-oxoglutarate ferredoxin oxidoreductase subunit gamma: porC (Bovatus_00177).
(9) 2-Oxoglutarate => Isocitrate. Isocitrate + NADP+ <=> 2-Oxoglutarate + CO2 + NADPH + H+ (R00267, EC 1.1.1.42). Catalysed by isocitrate dehydrogenase: icd (Bovatus_02115).
(10) Isocitrate => cis-Aconitate. Isocitrate <=> cis-Aconitate + H2O (R01900, EC 4.2.1.3). Catalysed by aconitate hydratase: acoA (Bovatus_02116).
(11) cis-Aconitate => Citrate. Citrate <=> cis-Aconitate + H2O (R01325, EC 4.2.1.3). Catalysed by aconitate hydratase: acoA.
(12) Citrate => (3S)-Citryl-CoA. Reaction R01322. No gene is listed for this step.
(13) (3S)-Citryl-CoA => Oxaloacetate + Acetyl-CoA. Reaction R00354. No gene is listed for this step.

Further reactions:
  Acetyl-CoA => Malonyl-CoA. ATP + Acetyl-CoA + HCO3- <=> ADP + Orthophosphate + Malonyl-CoA (R00742, EC 6.4.1.2). Catalysed by acetyl-CoA carboxylase, biotin carboxylase subunit: cfiB_1 (Bovatus_01493), cfiB_2 (Bovatus_01938).
  (S)-Methylmalonyl-CoA => (R)-Methylmalonyl-CoA. (R)-Methylmalonyl-CoA <=> (S)-Methylmalonyl-CoA (R02765, EC 5.1.99.1). Catalysed by methylmalonyl-CoA/ethylmalonyl-CoA epimerase: Bovatus_01767.
  (R)-Methylmalonyl-CoA <=> Succinyl-CoA (R00833, EC 5.4.99.2). Catalysed by methylmalonyl-CoA mutase: mutB (Bovatus_02142), mutA (Bovatus_02143).
  Formate + Tetrahydrofolate => 10-Formyltetrahydrofolate. Tetrahydrofolate + Formate + ATP <=> ADP + Orthophosphate + 10-Formyltetrahydrofolate (R00943, EC 6.3.4.3). Catalysed by formate--tetrahydrofolate ligase: fhs (Bovatus_00909).
  10-Formyltetrahydrofolate => 5,10-Methenyltetrahydrofolate. 5,10-Methenyltetrahydrofolate + H2O <=> 10-Formyltetrahydrofolate + H+ (R01655, EC 3.5.4.9). Catalysed by methylenetetrahydrofolate dehydrogenase (NADP+) / methenyltetrahydrofolate cyclohydrolase: folD (Bovatus_01685); methenyltetrahydrofolate cyclohydrolase: fchA (Bovatus_02749).
  5,10-Methenyltetrahydrofolate => 5,10-Methylenetetrahydrofolate. 5,10-Methylenetetrahydrofolate + NADP+ <=> 5,10-Methenyltetrahydrofolate + NADPH (R01220, EC 1.5.1.5). Catalysed by methylenetetrahydrofolate dehydrogenase (NADP+) / methenyltetrahydrofolate cyclohydrolase: folD.
  5,10-Methylenetetrahydrofolate => 5-Methyltetrahydrofolate. 5-Methyltetrahydrofolate + NAD+ <=> 5,10-Methylenetetrahydrofolate + NADH + H+ (R07168, EC 1.5.1.54). Catalysed by methylenetetrahydrofolate reductase (NADH): metF (Bovatus_03947).
  Acetate => Acetyl-CoA. ATP + Acetate + CoA <=> AMP + Diphosphate + Acetyl-CoA (R00235, EC 6.2.1.1). Catalysed by acetyl-CoA synthetase: acsA (Bovatus_03870).

Modules complete in this genome:
  Phosphate acetyltransferase-acetate kinase pathway, acetyl-CoA => acetate (M00579)
